MapMan bin: Lipid metabolism > sphingolipid biosynthesis > serine C-palmitoyltransferase complex > catalytic subunit LCB1
Species: Hordeum vulgare
Database: MapMan bin assignment (PLAZA 5.0)
Identifier: 5.4.1.1
Parent bin: Lipid metabolism > sphingolipid biosynthesis > serine C-palmitoyltransferase complex

Genes assigned to this bin (1):
- Horvu_MOREX_4H01G349400
